Pathway: Chloroalkane and chloroalkene degradation - Lysobacter yananisis
KEGG pathway lya00625
Organism: Lysobacter yananisis (Prokaryotes > Bacteria > other Gammaproteobacteria > Lysobacter)
Derived from the reference map by orthology, which does not show that the pathway is active here.
Class: Metabolism > Xenobiotics biodegradation and metabolism

Reactions
* trans-3-Chloro-2-propene-1-ol => trans-3-Chloroallyl aldehyde. trans-3-Chloro-2-propene-1-ol + NAD+ <=> trans-3-Chloroallyl aldehyde + NADH + H+ (R05233, EC 1.1.1.1). Catalysed by S-(hydroxymethyl)glutathione dehydrogenase / alcohol dehydrogenase: RDV84_09090; alcohol dehydrogenase, propanol-preferring: RDV84_04465.
* cis-3-Chloro-2-propene-1-ol => cis-3-Chloroallyl aldehyde. cis-3-Chloro-2-propene-1-ol + NAD+ <=> cis-3-Chloroallyl aldehyde + NADH + H+ (R05234, EC 1.1.1.1). Catalysed by S-(hydroxymethyl)glutathione dehydrogenase / alcohol dehydrogenase: RDV84_09090; alcohol dehydrogenase, propanol-preferring: RDV84_04465.
